Proline biosynthesis in endosymbiont of unidentified scaly snail isolate Monju

Genome GCF_000801295.1 (Gammaproteobacteria); 3 of 4 orthologous groups present.

- ProB, Glutamate 5-kinase (COG0263; EC 2.7.2.11): EBS_RS02920 (WP_043107233.1, 374 aa)
- ProA, Gamma-glutamyl phosphate reductase (COG0014; EC 1.2.1.41): EBS_RS11805 (WP_043108866.1, 426 aa)
- ProC, Pyrroline-5-carboxylate reductase (COG0345; EC 1.5.1.2): EBS_RS01595 (WP_043107005.1, 275 aa)
Not found in this genome: OCDMu (COG2423)
